# DNA replication - Arcobacter venerupis
KEGG pathway avp03030
Organism: Arcobacter venerupis (Prokaryotes > Bacteria > Campylobacterota > Arcobacter)
Derived from the reference map by orthology, which does not show that the pathway is active here.
Class: Genetic Information Processing > Replication and repair

[Genes]
  dnaQ1 (AVENP_0745): DNA polymerase III, epsilon subunit [K02342; EC 2.7.7.7]
  dnaQ2 (AVENP_0751): DNA polymerase III, epsilon subunit [K02342; EC 2.7.7.7]
  dnaQ3 (AVENP_2058): DNA polymerase III, epsilon subunit [K02342; EC 2.7.7.7]
  dnaE (AVENP_3012): DNA polymerase III, alpha subunit [K02337; EC 2.7.7.7]
  dnaX (AVENP_0418): DNA polymerase III, gamma and tau subunits [K02343; EC 2.7.7.7]
  holB (AVENP_1610): DNA polymerase III, delta prime subunit [K02341; EC 2.7.7.7]
  holA (AVENP_0375): DNA polymerase III, delta subunit [K02340; EC 2.7.7.7]
  dnaN (AVENP_0002): DNA polymerase III, beta subunit [K02338; EC 2.7.7.7]
  dnaB (AVENP_0914): replicative DNA helicase [K02314; EC 5.6.2.3]
  dnaG (AVENP_2234): DNA primase [K02316; EC 2.7.7.101]
  ssb (AVENP_0377): single-stranded DNA binding protein [K03111]
  rnhA (AVENP_1161): ribonuclease HI [K03469; EC 3.1.26.4]
  AVENP_2028: ribonuclease H family protein [K03469; EC 3.1.26.4]
  rnhB (AVENP_2250): ribonuclease HII [K03470; EC 3.1.26.4]
  ligA (AVENP_1718): DNA ligase, NAD-dependent [K01972; EC 6.5.1.2]
